Htr4
Organism: Rattus norvegicus (translated from human by orthology)
Identifier: F1LM90

Regulation collected from pathway and interaction resources:
Tph1 (Tryptophan 5-hydroxylase 1) activates Htr4 [CellTalkDB, Fantom5, HPMR, Wang, iTALK; PMID 32196115, 10953292]
Binding partners, no direction known: Adrb2 [HPRD, SPIKE; PMID 15896782]; Htr4 [HPRD, InnateDB, Lit-BM-17; PMID 15896782]